TCA cycle in Cohaesibacter ES.047

Genome GCF_900215505.1 (Alphaproteobacteria); 16 of 16 orthologous groups present.

- GltA, Citrate synthase (COG0372; EC 2.3.3.16): CPH65_RS06725 (WP_096172776.1, 267 aa), CPH65_RS19930 (WP_096175472.1, 429 aa)
- AcnA, Aconitase A (COG1048; EC 4.2.1.3): CPH65_RS03925 (WP_096172217.1, 891 aa), CPH65_RS06730 (WP_096172777.1, 874 aa)
- AcnB, Aconitase B (COG1049; EC 4.2.1.3): CPH65_RS03920 (WP_096176226.1, 928 aa)
- Icd, Isocitrate dehydrogenase (COG0538; EC 1.1.1.42): CPH65_RS22680 (WP_096176576.1, 403 aa)
- IcdM, Isocitrate dehydrogenase (COG2838; EC 1.1.1.42): CPH65_RS04635 (WP_096172341.1, 740 aa)
- LeuB, Isocitrate dehydrogenase (COG0473; EC 1.1.1.42): CPH65_RS04070 (WP_096172244.1, 368 aa)
- SucA, 2-oxoglutarate dehydrogenase complex, dehydrogenase (E1) component (COG0567; EC 1.2.4.2): CPH65_RS04190 (WP_096172266.1, 994 aa)
- SucD, Succinyl-CoA synthetase, alpha subunit (COG0074; EC 6.2.1.5): CPH65_RS04185 (WP_096172265.1, 303 aa)
- SucC, Succinyl-CoA synthetase, beta subunit (COG0045; EC 6.2.1.5): CPH65_RS04180 (WP_096172264.1, 398 aa)
- SdhA, Succinate dehydrogenase, flavoprotein subunit (COG1053; EC 1.3.5.1): CPH65_RS04140 (WP_096172256.1, 615 aa)
- SdhB/FrdB, Succinate dehydrogenase, Fe-S protein subunit (COG0479; EC 1.3.5.1): CPH65_RS04145 (WP_096172257.1, 260 aa)
- TtdA, Fumarate hydratase class I, N-terminal domain (COG1951; EC 4.2.1.2): CPH65_RS16485 (WP_096174877.1, 538 aa)
- FumA, Fumarate hydratase class I, C-terminal domain (COG1838; EC 4.2.1.2): CPH65_RS16485 (WP_096174877.1, 538 aa)
- FumC, Fumarase hydratase, class II (COG0114; EC 4.2.1.2): CPH65_RS16505 (WP_096174881.1, 463 aa)
- Mdh, Malate dehydrogenase (COG0039; EC 1.1.1.37): CPH65_RS04175 (WP_096172263.1, 321 aa)
- AllD, Malate dehydrogenase (COG2055; EC 1.1.1.37): CPH65_RS19480 (WP_096175392.1, 338 aa)
